Cell cycle organisation > mitosis and meiosis > meiotic recombination > DNA strand exchange
Saccharum spontaneum, MapMan bin assignment (PLAZA 5.0)

Identifier: 13.3.5.4
Parent bin: Cell cycle organisation > mitosis and meiosis > meiotic recombination
Child terms with annotated genes: Cell cycle organisation > mitosis and meiosis > meiotic recombination > DNA strand exchange > recombinase (DMC1) (2); Cell cycle organisation > mitosis and meiosis > meiotic recombination > DNA strand exchange > DMC1-recruitment protein (BRCA2) (3); Cell cycle organisation > mitosis and meiosis > meiotic recombination > DNA strand exchange > RAD51c-XRCC3 accessory DSB repair heterodimer (7); Cell cycle organisation > mitosis and meiosis > meiotic recombination > DNA strand exchange > RPA presynaptic filament assembly factor complex (27); Cell cycle organisation > mitosis and meiosis > meiotic recombination > DNA strand exchange > HOP2-MND1 presynaptic filament stabilization complex (6)

Cell cycle organisation > mitosis and meiosis > meiotic recombination > DNA strand exchange > recombinase (DMC1) (2):
Sspon.04G0014370-1P, Sspon.04G0014370-3D

Cell cycle organisation > mitosis and meiosis > meiotic recombination > DNA strand exchange > DMC1-recruitment protein (BRCA2) (3):
- Sspon.05G0015510-1A
- Sspon.05G0015530-1A
- Sspon.05G0015440-1A

Cell cycle organisation > mitosis and meiosis > meiotic recombination > DNA strand exchange > RAD51c-XRCC3 accessory DSB repair heterodimer (7):
Sspon.03G0012730-3C, Sspon.03G0012730-1A, Sspon.04G0011020-2B, Sspon.04G0011020-1A, Sspon.03G0044270-1C, Sspon.03G0012730-2B, Sspon.03G0044270-2D

Cell cycle organisation > mitosis and meiosis > meiotic recombination > DNA strand exchange > RPA presynaptic filament assembly factor complex (27):
- Sspon.01G0006260-1A
- Sspon.01G0006260-1P
- Sspon.01G0006260-2P
- Sspon.01G0006260-3D
- Sspon.01G0050390-1C
- Sspon.02G0022330-1A
- Sspon.03G0035150-1B
- Sspon.03G0035150-3D
- Sspon.04G0002350-1A
- Sspon.04G0002350-2D
- Sspon.04G0021530-1B
- Sspon.04G0021530-2C
- Sspon.04G0021540-1B
- Sspon.04G0024310-1B
- Sspon.04G0024310-1P
- Sspon.04G0024310-1T
- Sspon.04G0024310-2P
- Sspon.04G0024310-3D
- Sspon.07G0015660-1A
- Sspon.07G0015660-2B
- Sspon.07G0015660-3C
- Sspon.07G0015660-4D
- Sspon.07G0027440-1B
- Sspon.07G0027450-1B
- Sspon.08G0002850-1A
- Sspon.08G0002850-2D
- Sspon.08G0018050-1B

Cell cycle organisation > mitosis and meiosis > meiotic recombination > DNA strand exchange > HOP2-MND1 presynaptic filament stabilization complex (6):
- Sspon.01G0047050-1B
- Sspon.01G0047050-2C
- Sspon.01G0047050-3D
- Sspon.02G0017510-1A
- Sspon.02G0017510-2B
- Sspon.02G0050320-1C
